One subsystem of EMBL GEMs Alicyclobacillus pomorum DSM 14955, a genome-scale metabolic model of Alicyclobacillus pomorum DSM 14955: 8 reactions and 2 genes.
The model file names no subsystems; reactions are grouped by the subsystem or pathway that their identifiers have in BiGG, VMH, KEGG or MetaCyc, so a group may be only a fragment of its pathway.

1. FMN dependent monooxygenase  ethanesulfonate
   O2 + Ethanesulfonate + Flavin mononucleotide reduced -> Acetaldehyde + FMN + H+ + H2O + Sulfite  (cytosol)
   Genes: WP_026964384.1

2. Sulfite reductase  NADPH2, EC 1.8.1.2
   4 H+ + 3 NADPH + Sulfite -> 3 H2O + Hydrogen sulfide + 3 NADP+  (cytosol)
   Genes: WP_026965452.1

3. FmnRD dependent monooxygenase  methanesulfonate
   Methanesulfonate + O2 + Flavin mononucleotide reduced -> Formaldehyde + FMN + H+ + H2O + Sulfite  (cytosol)
   Genes: WP_026964384.1

4. FMN dependent monooxygenase  butanesulfonate
   O2 + Butanesulfonate + Flavin mononucleotide reduced -> Butanal + FMN + H+ + H2O + Sulfite  (cytosol)
   Genes: WP_026964384.1

5. FMN dependent monooxygenase  hexanesulfonate
   O2 + Flavin mononucleotide reduced + Hexanesulfonate -> FMN + H+ + H2O + Sulfite + Hexanal  (cytosol)
   Genes: WP_026964384.1

6. FMN dependent monooxygenase  taurine
   O2 + Taurine + Flavin mononucleotide reduced -> FMN + H+ + H2O + Sulfite + Aminoacetaldehyde  (cytosol)
   Genes: WP_026964384.1

7. FMN dependent monooxygenase  sulfoacetate
   O2 + Flavin mononucleotide reduced + Sulfoacetate -> FMN + Glyoxylate + H+ + H2O + Sulfite  (cytosol)
   Genes: WP_026964384.1

8. FMN dependent monooxygenase  isethionate
   O2 + Flavin mononucleotide reduced + Isethionate -> FMN + Glycolaldehyde + H+ + H2O + Sulfite  (cytosol)
   Genes: WP_026964384.1

Subsystem: Phosphate and sulfur